# RNA biosynthesis > RNA polymerase II-dependent transcription > transcription initiation > TATA box-binding protein (TBP) regulation > NC2 regulator heterodimer

Organism: Arabidopsis thaliana
Source: MapMan bin assignment (PLAZA 5.0)

RNA biosynthesis > RNA polymerase II-dependent transcription > transcription initiation > TATA box-binding protein (TBP) regulation > NC2 regulator heterodimer > component alpha (2):
- AT5G19490 (Histone superfamily protein)
- NF-YC11 (nuclear factor Y, subunit C11)

RNA biosynthesis > RNA polymerase II-dependent transcription > transcription initiation > TATA box-binding protein (TBP) regulation > NC2 regulator heterodimer > component beta (2):
NF-YB13, NF-YB12

Identifier: 15.3.3.6.1
Parent bin: RNA biosynthesis > RNA polymerase II-dependent transcription > transcription initiation > TATA box-binding protein (TBP) regulation
Child terms with annotated genes: RNA biosynthesis > RNA polymerase II-dependent transcription > transcription initiation > TATA box-binding protein (TBP) regulation > NC2 regulator heterodimer > component alpha (2); RNA biosynthesis > RNA polymerase II-dependent transcription > transcription initiation > TATA box-binding protein (TBP) regulation > NC2 regulator heterodimer > component beta (2)
